MapMan bin: Cell cycle organisation > cytokinesis > preprophase microtubule organization > mitosis division plane protein (TAN1)
Species: Eucalyptus grandis
Database: MapMan bin assignment (PLAZA 5.0)
Identifier: 13.4.1.3
Parent bin: Cell cycle organisation > cytokinesis > preprophase microtubule organization

Genes assigned to this bin (1):
- LOC104429698 (probable microtubule-binding protein TANGLED)
